MapMan bin: RNA processing > RNA modification > methylthiolation
Species: Cenchrus purpureus
Database: MapMan bin assignment (PLAZA 5.0)
Identifier: 16.5.6
Parent bin: RNA processing > RNA modification
Child terms with annotated genes: RNA processing > RNA modification > methylthiolation > tRNA methylthiotransferase (2)

RNA processing > RNA modification > methylthiolation > tRNA methylthiotransferase (2):
- GWHGAORA022953
- GWHGAORA061699
